UMP biosynthesis via de novo pathway in Oceanospirillum linum

Class: Pyrimidine metabolism. Proteins placed by automatic annotation (unreviewed entries).

Sub-pathway: (S)-dihydroorotate from bicarbonate
Step 1 of 3: carbamoyl-phosphate synthase (glutamine-hydrolyzing) (EC 6.3.5.5); glutaminase (EC 3.5.1.2). Genes: carA (BTA35_0214670, A0A1T1H8Q8)
  hydrogencarbonate + L-glutamine + 2 ATP + H2O = carbamoyl phosphate + L-glutamate + 2 ADP + phosphate + 2 H(+) [RHEA:18633]
  L-glutamine + H2O = L-glutamate + NH4(+) [RHEA:15889]
Step 1 of 3: carbamoyl-phosphate synthase (glutamine-hydrolyzing) (EC 6.3.5.5); carbamoyl-phosphate synthase (ammonia) (EC 6.3.4.16). Genes: carB (BTA35_0214675, A0A1T1H8M1)
  hydrogencarbonate + L-glutamine + 2 ATP + H2O = carbamoyl phosphate + L-glutamate + 2 ADP + phosphate + 2 H(+) [RHEA:18633]
  hydrogencarbonate + NH4(+) + 2 ATP = carbamoyl phosphate + 2 ADP + phosphate + 2 H(+) [RHEA:18029]
Step 2 of 3: aspartate carbamoyltransferase (EC 2.1.3.2). Genes: pyrB (BTA35_0209545, A0A1T1HBJ1)
  carbamoyl phosphate + L-aspartate = N-carbamoyl-L-aspartate + phosphate + H(+) [RHEA:20013]
Step 3 of 3: dihydroorotase (EC 3.5.2.3). Genes: pyrC (BTA35_0211130, A0A1T1HAF8)
  (S)-dihydroorotate + H2O = N-carbamoyl-L-aspartate + H(+) [RHEA:24296]

Sub-pathway: orotate from (S)-dihydroorotate (quinone route)
Step 1 of 1: dihydroorotate dehydrogenase (quinone) (EC 1.3.5.2). Genes: pyrD (BTA35_0212335, A0A1T1HAB1)
  (S)-dihydroorotate + a quinone = orotate + a quinol [RHEA:30187]

Sub-pathway: UMP from orotate
Step 1 of 2: orotate phosphoribosyltransferase (EC 2.4.2.10). Genes: pyrE (BTA35_0210105, A0A1T1HBX7)
  orotidine 5'-phosphate + diphosphate = orotate + 5-phospho-alpha-D-ribose 1-diphosphate [RHEA:10380]
Step 2 of 2: orotidine-5'-phosphate decarboxylase (EC 4.1.1.23). Genes: pyrF (BTA35_0202445, A0A1T1HEV4)
  orotidine 5'-phosphate + H(+) = UMP + CO2 [RHEA:11596]
